MapMan bin: Cell cycle organisation > mitosis and meiosis > meiotic recombination > meiotic crossover > class I interference-sensitive crossover pathway > SHOC1-PTD heterodimer > component PTD
Species: Daucus carota
Database: MapMan bin assignment (PLAZA 5.0)
Identifier: 13.3.5.5.1.4.1
Parent bin: Cell cycle organisation > mitosis and meiosis > meiotic recombination > meiotic crossover > class I interference-sensitive crossover pathway > SHOC1-PTD heterodimer

Genes assigned to this bin (1):
- DCAR_016528
